Pathway: Ascorbate and aldarate metabolism - Geobacter sulfurreducens PCA
KEGG pathway gsu00053
Organism: Geobacter sulfurreducens PCA (Prokaryotes > Bacteria > Thermodesulfobacteriota > Geobacter)
The steps and any description are KEGG's general ones. This genome's genes are matched to them by orthology.
Class: Metabolism > Carbohydrate metabolism

## UDP-GlcA/GalA biosynthesis, UDP-Glc => UDP-GlcA => UDP-GalA (module M00999, complete in this genome)
(1) UDP-glucose => UDP-glucuronate. UDP-glucose + H2O + 2 NAD+ <=> UDP-glucuronate + 2 NADH + 2 H+ (R00286, EC 1.1.1.22). Catalysed by UDPglucose 6-dehydrogenase: ugd (GSU1816).
(2) UDP-glucuronate <=> UDP-D-galacturonate (R01385, EC 5.1.3.6). Catalysed by UDP-glucuronate 4-epimerase: uge (GSU2241).

## Compounds on the reference map, across all species
Pyruvate; 2-Oxoglutarate; UDP-glucose; Ascorbate; GDP-mannose; myo-Inositol; UDP-glucuronate; D-Glucuronate; D-Arabinose; D-Xylulose 5-phosphate; L-Arabinose; D-Galacturonate; 2,5-Dioxopentanoate; L-Arabinonate; D-Tagaturonate; UDP-D-galacturonate; 3-Dehydro-L-gulonate; D-Arabinono-1,4-lactone; 5-Dehydro-4-deoxy-D-glucarate; 2-Dehydro-3-deoxy-L-arabinonate; L-Gulonate; D-Glucarate; D-Arabinonate; D-Galactarate; L-Gulono-1,4-lactone; Monodehydroascorbate; L-Ribulose 5-phosphate; L-Arabinono-1,4-lactone; L-Galactono-1,4-lactone; 2-Hydroxy-3-oxopropanoate; Threonate; L-Galactose; GDP-L-galactose; D-Glucuronolactone; beta-D-Glucuronoside; 3-Dehydro-L-threonate; L-xylo-Hexulonolactone; L-Xylulose 5-phosphate; 2-Dehydro-3-deoxy-D-xylonate; 2-Dehydro-3-deoxy-D-glucarate; 1-Phospho-alpha-D-galacturonate; (4R,5S)-4,5,6-Trihydroxy-2,3-dioxohexanoate; D-Glucuronate 1-phosphate; L-Xylonate; L-Lyxonate; Dehydroascorbate; Dehydro-D-arabinono-1,4-lactone; 3-Dehydro-L-gulonate 6-phosphate; L-Gulose; L-Gulose 1-phosphate; GDP-L-gulose; beta-L-Galactose 1-phosphate; L-Galactonate; L-Ascorbate 6-phosphate; D-Galactaro-1,5-lactone; D-Galactaro-1,4-lactone; L-Galactono-1,5-lactone

## Modules complete in this genome
- UDP-GlcA/GalA biosynthesis, UDP-Glc => UDP-GlcA => UDP-GalA (M00999)

## Related pathways
- Citrate cycle (TCA cycle); Pentose and glucuronate interconversions; Fructose and mannose metabolism; Amino sugar and nucleotide sugar metabolism; Glyoxylate and dicarboxylate metabolism
